Organism: Methylophaga lonarensis MPL. Proteins placed by automatic annotation (unreviewed entries).

Other members. Genes: lspA (MPL1_04562, M7P254)

Pathway: lipoprotein biosynthesis (signal peptide cleavage) (protein modification) in Methylophaga lonarensis MPL.
